Brassinosteroid signaling

Organism: Selaginella moellendorffii
Source: Plant Reactome R-SMO-5632095; GO: brassinosteroid mediated signaling pathway (GO:0009742)

Inferred computationally, by protein orthology, from the curated rice pathway; names of forms and residue numbers follow that pathway's proteins.

Part of: Hormone signaling, transport, and metabolism; Regulation of seed size

Steps (the source gives no order; links and order are inferred where one step's product is used by another):

Step 1. OsBSU is phosphorylated
Inputs: Homologues of OsBSU (LOC_Os12g42310)
Outputs: Homologues of Phospho OsBSU
Location: cytosol
Enzyme or catalyst: Homologues of Phospho BSK1 [plasma membrane], protein serine/threonine kinase activity (EC 2.7.11.-)
Where:
  Homologues of OsBSU (LOC_Os12g42310) = any of LOC9650007, LOC9655917
  Homologues of Phospho OsBSU = any of phospho-SELMODRAFT_175932 (LOC9650007), phospho-SELMODRAFT_268371 (LOC9655917)
  phospho-SELMODRAFT_175932 (LOC9650007): with O-phospho-L-serine
  phospho-SELMODRAFT_268371 (LOC9655917): with O-phospho-L-serine
  Homologues of Phospho BSK1 = any of phospho-SELMODRAFT_109237 (LOC9659247), phospho-SELMODRAFT_103506 (LOC9630624)
  phospho-SELMODRAFT_109237 (LOC9659247): with O-phospho-L-serine
  phospho-SELMODRAFT_103506 (LOC9630624): with O-phospho-L-serine
Followed by: step 2

Step 2. phosphorylated BSU transported to nucleus
Inputs: Homologues of Phospho OsBSU [cytosol]
Outputs: Homologues of Phospho OsBSU [nucleoplasm]
Followed by: step 3

Step 3. Phospho GSK is dephosphorylated
Inputs: phosphorylated Homologues of GSK1 (LOC_Os01g10840)
Outputs: Homologues of GSK1 (LOC_Os01g10840)
Location: nucleoplasm
Enzyme or catalyst: Homologues of Phospho OsBSU, phosphatase activity (EC 3.1.3)
Where:
  Homologues of GSK1 (LOC_Os01g10840) = any of GSK2-1, GSK1-1
Followed by: step 5

Step 4. Transcription of BZR
Outputs: BZR/BES
Location: nucleoplasm
Where:
  BZR/BES = any of Homologues of BES like (LOC_Os07g39220), Homologues of BZR1 (LOC_Os01g10610)
  Homologues of BES like (LOC_Os07g39220) = any of BEH2-2, BEH2-1
  Homologues of BZR1 (LOC_Os01g10610) = any of BEH1-1, BEH1-2, BEH2-2, BEH2-1
Followed by: step 5, step 9, step 10, step 11

Step 5. BZR/BES is phosphorylated
Inputs: BZR/BES
Outputs: phosphoprylated BZR/BES
Location: nucleoplasm
Enzyme or catalyst: Homologues of GSK1 (LOC_Os01g10840), protein serine/threonine kinase activity (EC 2.7.11.-)
Activators (+): 14-3-3/Phosphorylated BZR complex [cytosol]
Where:
  phosphoprylated BZR/BES = any of Homologues of Phospho BES, Homologues of Phospho BZR1
  Homologues of Phospho BES = any of phospho-SELMODRAFT_409126 (BEH2-2), phospho-SELMODRAFT_407084 (BEH2-1)
  phospho-SELMODRAFT_409126 (BEH2-2): with O-phospho-L-serine
  phospho-SELMODRAFT_407084 (BEH2-1): with O-phospho-L-serine
  Homologues of Phospho BZR1 = any of phospho-SELMODRAFT_437216 (BEH1-1), phospho-SELMODRAFT_451483 (BEH1-2), phospho-SELMODRAFT_409126 (BEH2-2), phospho-SELMODRAFT_407084 (BEH2-1)
  phospho-SELMODRAFT_437216 (BEH1-1): with O-phospho-L-serine
  phospho-SELMODRAFT_451483 (BEH1-2): with O-phospho-L-serine
  14-3-3/Phosphorylated BZR complex = complex of Homologues of 14-3-3 (LOC_Os03g50290), phosphoprylated BZR/BES
  Homologues of 14-3-3 (LOC_Os03g50290) = any of LOC9643108, LOC9654594
Followed by: step 6, step 8

Step 6. Phosphorylated BZR/BES transportd to the cytosol
Inputs: phosphoprylated BZR/BES [nucleoplasm]
Outputs: phosphoprylated BZR/BES [cytosol]
Followed by: step 7

Step 7. 14-3-3 retains Phospho BZR/BES in cytosol
Inputs: Homologues of 14-3-3 (LOC_Os03g50290) + phosphoprylated BZR/BES
Outputs: 14-3-3/Phosphorylated BZR complex
Location: cytosol
Negative regulators: 14-3-3/Phospho BKI1 complex
Where:
  14-3-3/Phospho BKI1 complex = complex of Homologues of 14-3-3 (LOC_Os03g50290), Ghost homologue of Phospho BKI1
Followed by: step 5

Step 8. Phospho BZR/BES is dephosphorylated
Inputs: phosphoprylated BZR/BES
Outputs: BZR/BES
Location: nucleoplasm
Enzyme or catalyst: PP2A, phosphoprotein phosphatase activity (EC 3.1.3.55)
Where:
  PP2A = any of Homologues of PP2A-Like (LOC_Os03g07150), Homologues of PP2A-like (LOC_Os01g49690), Homologues of PP2A-like (LOC_Os02g13110), Homologues of PP2A-like (LOC_Os03g62730), Homologues of PP2A-like (LOC_Os09g11230), Homologues of PP2A-like (LOC_Os10g33680), Homologues of PP2A1 (LOC_Os06g36770)
  Homologues of PP2A-Like (LOC_Os03g07150) = any of LOC9661001, LOC9633673
  Homologues of PP2A-like (LOC_Os01g49690) = any of FYPP-2, LOC9638262
  Homologues of PP2A-like (LOC_Os02g13110) = any of LOC9629300, LOC9647299
  Homologues of PP2A-like (LOC_Os03g62730) = any of LOC9641636, LOC9660649, LOC9633498, LOC9630715, LOC9649147, LOC9659639
  Homologues of PP2A-like (LOC_Os09g11230) = any of PPX-1
  Homologues of PP2A-like (LOC_Os10g33680) = any of LOC9652617, LOC9653132
  Homologues of PP2A1 (LOC_Os06g36770) = any of LOC9638350, LOC9655921
Followed by: step 5, step 9, step 10, step 11

Step 9. Transcription of DLT
Outputs: Homologues of DLT (LOC_Os06g03710)
Location: nucleoplasm
Negative regulators: BZR/BES
Where:
  Homologues of DLT (LOC_Os06g03710) = any of LOC9648299, LOC9632611

Step 10. BZR recruits TPR
Inputs: BZR/BES + Homologues of TPL/TPR1 (Os01g0254100)
Outputs: BZR/TPR
Location: nucleoplasm
Where:
  Homologues of TPL/TPR1 (Os01g0254100) = any of LOC9632805, TPLb-1, TPLa-1, TPLb-2, LOC9647139, LOC9633881
  BZR/TPR = complex of BZR/BES, Homologues of TPL/TPR1 (Os01g0254100)

Step 11. BIM1 like interacts with BZR
Inputs: Homologues of BIM1 like + BZR/BES
Outputs: BZR/BIM1
Location: nucleoplasm
Where:
  Homologues of BIM1 like = any of LOC9647569, LOC9645908
  BZR/BIM1 = complex of Homologues of BIM1 like, BZR/BES

Genes (39): BEH1-1, BEH1-2, BEH2-1, BEH2-2, FYPP-2, GSK1-1, GSK2-1, LOC9629300, LOC9630624, LOC9630715, LOC9632611, LOC9632805, LOC9633498, LOC9633673, LOC9633881, LOC9638262, LOC9638350, LOC9641636, LOC9643108, LOC9645908, LOC9647139, LOC9647299, LOC9647569, LOC9648299, LOC9649147, LOC9650007, LOC9652617, LOC9653132, LOC9654594, LOC9655917, LOC9655921, LOC9659247, LOC9659639, LOC9660649, LOC9661001, PPX-1, TPLa-1, TPLb-1, TPLb-2